One subsystem of AGORA2 Clostridium butyricum DKU 01, a genome-scale metabolic model of Clostridium butyricum DKU 01, version 2.01: 75 reactions and 67 genes.

1. 2,3-Cyclic UMP 3-nucleotidohydrolase, EC 3.1.4.16
   2,3-cyclic UMP(1-) + Water -> 3-UMP(2-) + proton  (cytosol)
   Genes: WP_003427879.1

2. 2,3-Cyclic CMP 3-nucleotidohydrolase, EC 3.1.4.16
   2,3-Cyclic CMP + Water -> 3-cmp + proton  (cytosol)
   Genes: WP_003427879.1

3. 2,3-Cyclic AMP 3-nucleotidohydrolase, EC 3.1.4.16
   2,3-Cyclic AMP + Water -> 3-AMP(2-) + proton  (cytosol)
   Genes: WP_003427879.1

4. 2,3-Cyclic GMP 3-nucleotidohydrolase, EC 3.1.4.16
   2,3-Cyclic GMP + Water -> 3-GMP + proton  (cytosol)
   Genes: WP_003427879.1

5. Adenylate Kinase, EC 2.7.4.3
   AMP + ATP <-> 2 ADP  (cytosol)
   Genes: 1306409.3.2928_17.peg

6. Adentylate Kinase (GTP), EC 2.7.4.10, 2.7.4.4
   AMP + GTP <-> ADP + GDP  (cytosol)
   Genes: 1306409.3.2928_17.peg

7. Adenylate Cyclase, EC 4.6.1.1
   ATP -> 3,5-cyclic AMP(1-) + Diphosphate  (cytosol)
   Genes: (CBDKU1_RS02075 or WP_003424388.1 or CBDKU1_RS17645) or (CBDKU1_RS02075 or WP_003424388.1 or CBDKU1_RS17645)

8. ADPribose Diphosphatase, EC 3.6.1.13
   ADPribose + Water -> AMP + 2 proton + alpha-D-Ribose 5-phosphate  (cytosol)
   Genes: CBDKU1_RS06640 or CBDKU1_RS18945

9. Adenylosuccinate Synthase, EC 6.3.4.4
   L-aspartate + GTP + IMP -> N6-(1,2-Dicarboxyethyl)-AMP + GDP + 2 proton + hydrogenphosphate  (cytosol)
   Genes: 1306409.3.3152.peg

10. 3, 5-Bisphosphate Nucleotidase, EC 3.1.3.7, 3.1.3.97
   Water + adenosine 3,5-bismonophosphate(4-) -> AMP + hydrogenphosphate  (cytosol)

11. ATPcytidine 5-Phosphotransferase, EC 2.7.1.213, 2.7.1.48
   ATP + Cytidine -> ADP + CMP + proton  (cytosol)
   Genes: CBDKU1_RS04515 or (udk [WP_002580658.1] or CBDKU1_RS02160 or CBDKU1_RS07860)

12. cytidine kinase (GTP), EC 2.7.1.213, 2.7.1.48
   Cytidine + GTP -> CMP + GDP + proton  (cytosol)
   Genes: CBDKU1_RS04515 or (CBDKU1_RS02160 or udk [WP_002580658.1] or CBDKU1_RS07860)

13. Cytidylate Kinase (CMP), EC 2.7.4.14, 2.7.4.25
   ATP + CMP <-> ADP + CDP  (cytosol)
   Genes: CBDKU1_RS07190 or WP_003427621.1 or CBDKU1_RS05195 or FF104_RS10595 [WP_002580533.1]

14. adenylate kinase (CTP)
   AMP + CTP <-> ADP + CDP  (cytosol)
   Genes: 1306409.3.2928_17.peg

15. Nucleoside-Diphosphate Kinase (ATP:CDP), EC 2.7.4.6
   ATP + CDP <-> ADP + CTP  (cytosol)
   Genes: CBDKU1_RS10790 or ndk [WP_002579339.1]

16. dCTP deaminase, EC 3.5.4.13
   CTP + Water + proton -> Ammonium + UTP  (cytosol)
   Genes: CBDKU1_RS01735

17. CTP Synthase (NH3), EC 6.3.4.2
   ATP + Ammonium + UTP -> ADP + CTP + 2 proton + hydrogenphosphate  (cytosol)
   Genes: CBDKU1_RS13240 or (FF104_RS03125 [WP_002579206.1] or CBDKU1_RS02145)

18. ribonucleoside-triphosphate reductase (CTP), EC 1.17.4.2
   CTP + Reduced thioredoxin -> dCTP + Water + Oxidized thioredoxin  (cytosol)
   Genes: CBDKU1_RS16670 or CBDKU1_RS15080

19. adenylate kinase (dCTP)
   AMP + dCTP <-> ADP + dCDP  (cytosol)
   Genes: 1306409.3.2928_17.peg

20. Cytidylate Kinase (dCMP), EC 2.7.4.13, 2.7.4.14, 2.7.4.25
   ATP + dCMP <-> ADP + dCDP  (cytosol)
   Genes: CBDKU1_RS05195 or FF104_RS10595 [WP_002580533.1] or CBDKU1_RS07190 or WP_003427621.1

21. Nucleoside-Diphosphate Kinase (ATP:dCDP), EC 2.7.4.6
   ATP + dCDP <-> ADP + dCTP  (cytosol)
   Genes: CBDKU1_RS10790 or ndk [WP_002579339.1]

22. dCTP deaminase, EC 3.5.4.13
   dCTP + Water + proton -> dUTP + Ammonium  (cytosol)
   Genes: CBDKU1_RS01735

23. adenylate kinase (dUTP)
   AMP + dUTP <-> ADP + dUDP  (cytosol)
   Genes: 1306409.3.2928_17.peg

24. Nucleoside-Diphosphate Kinase (ATP:dUDP), EC 2.7.4.6
   ATP + dUDP <-> ADP + dUTP  (cytosol)
   Genes: CBDKU1_RS10790 or ndk [WP_002579339.1]

25. ATP:dUMP Phosphotransferase, EC 3.2.1.18
   ATP + dUMP <-> ADP + dUDP  (cytosol)
   Genes: (gmk [WP_002579575.1] or CBDKU1_RS09610) or tmk [WP_002582578.1]

26. UTPcytidine 5-phosphotransferase, EC 2.7.1.48
   Cytidine + UTP -> CMP + proton + UDP  (cytosol)
   Genes: CBDKU1_RS04515 or (udk [WP_002580658.1] or CBDKU1_RS02160 or CBDKU1_RS07860)

27. Nucleoside-Diphosphate Kinase (ATP:UDP), EC 2.7.4.6
   ATP + UDP <-> ADP + UTP  (cytosol)
   Genes: 1306409.3.2197_16.peg

28. ribonucleoside-triphosphate reductase (UTP), EC 1.17.4.2
   Reduced thioredoxin + UTP -> dUTP + Water + Oxidized thioredoxin  (cytosol)
   Genes: CBDKU1_RS15080 or CBDKU1_RS16670

29. Uridine triphosphate:AMP phosphotransferase, EC 2.7.4.10
   AMP + UTP <-> ADP + UDP  (cytosol)
   Genes: 1306409.3.2928_17.peg

30. Ribonucleoside-Diphosphate Reductase (CDP), EC 1.17.4.1
   CDP + Reduced thioredoxin -> dCDP + Water + Oxidized thioredoxin  (cytosol)
   Genes: CBDKU1_RS14345 or CBDKU1_RS14350

31. Deoxyuridine Kinase (ATP:Deoxyuridine), EC 2.7.1.145, 2.7.1.21
   ATP + Deoxyuridine -> ADP + dUMP + proton  (cytosol)
   Genes: FF104_RS15825 [WP_002582303.1] or CBDKU1_RS13220

32. Thymidylate Synthase, EC 2.1.1.45
   dUMP + 5,10-Methylenetetrahydrofolate -> 7,8-Dihydrofolate + dTMP  (cytosol)
   Genes: 1306409.3.3997_20.peg

33. DTMP Kinase, EC 2.7.4.12, 2.7.4.13, 2.7.4.9
   ATP + dTMP -> ADP + dTDP  (cytosol)
   Genes: CBDKU1_RS14780 or tmk [WP_002582578.1]

34. adenylate kinase (dTTP)
   AMP + dTTP <-> ADP + dTDP  (cytosol)
   Genes: 1306409.3.2928_17.peg

35. Nucleoside-Diphosphate Kinase (ATP:dTDP), EC 2.7.4.6
   ATP + dTDP <-> ADP + dTTP  (cytosol)
   Genes: CBDKU1_RS10790 or ndk [WP_002579339.1]

36. Deoxyuridine Phosphorylase, EC 2.4.2.1, 2.4.2.2, 2.4.2.3, 2.4.2.4
   Deoxyuridine + hydrogenphosphate <-> 2-Deoxy-D-ribose 1-phosphate + uracil  (cytosol)
   Genes: (CBDKU1_RS11260 or CBDKU1_RS02845 or CBDKU1_RS02880) or (CBDKU1_RS11470 or FF104_RS14010 [WP_002581181.1]) or (FF104_RS13210 [WP_002581042.1] or WP_027634978.1 or deoD [WP_002581049.1] or WP_002581140.1)

37. IMP Dehydrogenase, EC 1.1.1.205
   Water + IMP + Nicotinamide adenine dinucleotide -> proton + Nicotinamide adenine dinucleotide - reduced + Xanthosine 5-phosphate  (cytosol)
   Genes: 1306409.3.2767_19.peg or 1306409.3.2787_19.peg

38. GMP Synthase, EC 6.3.5.2
   ATP + L-glutamine + Water + Xanthosine 5-phosphate -> AMP + L-glutamate + GMP + 2 proton + Diphosphate  (cytosol)
   Genes: 1306409.3.2627_17.peg or 1306409.3.2788_17.peg

39. Guanylate Kinase (GMP:ATP), EC 2.7.4.8
   ATP + GMP <-> ADP + GDP  (cytosol)
   Genes: (CBDKU1_RS09610 or gmk [WP_002579575.1]) or (CBDKU1_RS09610 or gmk [WP_002579575.1])

40. guanylate kinase (GMPdATP), EC 2.7.4.8
   dATP + GMP <-> dADP + GDP  (cytosol)
   Genes: CBDKU1_RS09610 or gmk [WP_002579575.1]

41. adenylate kinase (dATP)
   AMP + dATP <-> ADP + dADP  (cytosol)
   Genes: 1306409.3.2928_17.peg

42. Nucleoside-Diphosphate Kinase (ATP:dADP), EC 2.7.4.6
   ATP + dADP <-> ADP + dATP  (cytosol)
   Genes: CBDKU1_RS10790 or ndk [WP_002579339.1]

43. ATP:AMP Phosphotransferase Ec:2.7.4.11
   ATP + dAMP(2-) <-> ADP + dADP  (cytosol)
   Genes: FF104_RS17035 [WP_002582627.1] or CBDKU1_RS14470

44. 5-Nucleotidase (GMP), EC 3.1.3.5
   GMP + Water -> Guanosine + hydrogenphosphate  (cytosol)
   Genes: CBDKU1_RS07870

45. Guanosine Aminohydrolase, EC 3.5.4.15
   Guanosine + Water + proton <-> Ammonium + xanthosine  (cytosol)
   Genes: hisI [WP_002580919.1] or CBDKU1_RS03175 or CBDKU1_RS03180

46. Purine-Nucleoside Phosphorylase (Xanthosine), EC 2.4.2.-, 2.4.2.1
   hydrogenphosphate + xanthosine <-> alpha-D-Ribose 1-phosphate + Xanthine  (cytosol)
   Genes: (CBDKU1_RS02880 or CBDKU1_RS02845 or CBDKU1_RS11260) or (WP_027634978.1 or FF104_RS13210 [WP_002581042.1] or deoD [WP_002581049.1] or WP_002581140.1)

47. Purine-Nucleoside Phosphorylase (Adenosine), EC 2.4.2.1
   Adenosine + hydrogenphosphate <-> Adenine + alpha-D-Ribose 1-phosphate  (cytosol)
   Genes: (CBDKU1_RS11260 or CBDKU1_RS02845 or CBDKU1_RS02880) or (WP_002581140.1 or FF104_RS13210 [WP_002581042.1] or deoD [WP_002581049.1] or WP_027634978.1)

48. adenine deaminase, EC 3.5.4.2
   Adenine + Water + proton -> Hypoxanthine + Ammonium  (cytosol)
   Genes: CBDKU1_RS02990 or WP_003424947.1

49. hypoxanthine dehydrogenase, EC 1.17.1.4
   Water + Hypoxanthine + Nicotinamide adenine dinucleotide -> proton + Nicotinamide adenine dinucleotide - reduced + Xanthine  (cytosol)
   Genes: (CBDKU1_RS18810 or CBDKU1_RS18795) or CBDKU1_RS18800 or CBDKU1_RS18805

50. 5-Nucleotidase (XMP), EC 3.1.3.5
   Water + Xanthosine 5-phosphate -> hydrogenphosphate + xanthosine  (cytosol)
   Genes: CBDKU1_RS07870

51. Nucleoside-Diphosphate Kinase (ATP:GDP), EC 2.7.4.6
   ATP + GDP <-> ADP + GTP  (cytosol)
   Genes: CBDKU1_RS10790 or ndk [WP_002579339.1]

52. Nucleoside-Diphosphate Kinase (ATP:DIDP), EC 2.7.4.6
   ATP + dIDP <-> ADP + dITP(4-)  (cytosol)
   Genes: ndk [WP_002579339.1]

53. ATP:nucleoside-phosphate phosphotransferase
   ATP + Nucleoside phosphate <-> ADP + Nucleoside diphosphate  (cytosol)
   Genes: CBDKU1_RS09610 or gmk [WP_002579575.1]

54. 5-Nucleotidase (AMP), EC 3.1.3.5
   AMP + Water -> Adenosine + hydrogenphosphate  (cytosol)
   Genes: CBDKU1_RS07870

55. Adenosine Kinase, EC 2.7.1.20, 2.7.1.74
   Adenosine + ATP -> ADP + AMP + proton  (cytosol)
   Genes: WP_003428808.1 or CBDKU1_RS10565

56. Ribonucleoside-Diphosphate Reductase (ADP), EC 1.17.4.1
   ADP + Reduced thioredoxin -> dADP + Water + Oxidized thioredoxin  (cytosol)
   Genes: CBDKU1_RS14345 or CBDKU1_RS14350

57. Ribonucleoside-Diphosphate Reductase (GDP), EC 1.17.4.1
   GDP + Reduced thioredoxin -> dGDP + Water + Oxidized thioredoxin  (cytosol)
   Genes: CBDKU1_RS14345 or CBDKU1_RS14350

58. adenylate kinase (dGTP)
   AMP + dGTP <-> ADP + dGDP  (cytosol)
   Genes: 1306409.3.2928_17.peg

59. Deoxyguanylate Kinase (dGMP:ATP), EC 2.7.4.12, 2.7.4.13, 2.7.4.8
   ATP + dGMP <-> ADP + dGDP  (cytosol)
   Genes: (CBDKU1_RS09610 or gmk [WP_002579575.1]) or (gmk [WP_002579575.1] or CBDKU1_RS09610)

60. Nucleoside-Diphosphate Kinase (ATP:dGDP), EC 2.7.4.6
   ATP + dGDP <-> ADP + dGTP  (cytosol)
   Genes: CBDKU1_RS10790 or ndk [WP_002579339.1]

61. Nucleoside triphosphate tripolyhydrolase, EC 3.1.5.1
   dGTP + Water -> Deoxyguanosine + triphosphate(5-)  (cytosol)
   Genes: FF104_RS14170 [WP_003429235.1]

62. ATP:Deoxyguanosine 5-Phosphotransferase, EC 2.7.1.113
   ATP + Deoxyguanosine -> ADP + dGMP + proton  (cytosol)
   Genes: (CBDKU1_RS19325 and CBDKU1_RS19325) or CBDKU1_RS19325

63. 5-Nucleotidase (dGMP), EC 3.1.3.5, 3.1.3.89
   dGMP + Water -> Deoxyguanosine + hydrogenphosphate  (cytosol)
   Genes: CBDKU1_RS07870

64. adenylate kinase (Inorganic triphosphate), EC 2.7.4.3
   AMP + triphosphate(5-) <-> ADP + Diphosphate  (cytosol)
   Genes: FF104_RS17035 [WP_002582627.1] or CBDKU1_RS14470

65. Ribonucleoside-Diphosphate Reductase (UDP), EC 1.17.4.1
   Reduced thioredoxin + UDP -> dUDP + Water + Oxidized thioredoxin  (cytosol)
   Genes: CBDKU1_RS14345 or CBDKU1_RS14350

66. ribonucleoside-triphosphate reductase (ATP), EC 1.17.4.2
   ATP + Reduced thioredoxin -> dATP + Water + Oxidized thioredoxin  (cytosol)
   Genes: CBDKU1_RS15080 or CBDKU1_RS16670

67. ribonucleoside-triphosphate reductase (GTP), EC 1.17.4.2
   GTP + Reduced thioredoxin -> dGTP + Water + Oxidized thioredoxin  (cytosol)
   Genes: CBDKU1_RS16670 or CBDKU1_RS15080

68. Sulfate Adenylyltransferase, EC 2.7.7.4
   ATP + proton + sulfate -> 5-adenylyl sulfate(2-) + Diphosphate  (cytosol)
   Genes: 1306409.3.1660_9.peg or 1306409.3.1661_10.peg

69. Thymidine Kinase (ATP:Thymidine), EC 2.7.1.145, 2.7.1.21
   ATP + Thymidine -> ADP + dTMP + proton  (cytosol)
   Genes: CBDKU1_RS13220 or FF104_RS15825 [WP_002582303.1]

70. UMP Kinase, EC 2.7.4.14, 2.7.4.22, 2.7.4.4
   ATP + UMP <-> ADP + UDP  (cytosol)
   Genes: (FF104_RS17035 [WP_002582627.1] or CBDKU1_RS14470) or (gmk [WP_002579575.1] or CBDKU1_RS09610)

71. ITPcytidine 5-phosphotransferase, EC 2.7.4.14
   Cytidine + ITP(3-) -> CMP + proton + IDP(3-)  (cytosol)
   Genes: CBDKU1_RS05195 or FF104_RS10595 [WP_002580533.1] or WP_003427621.1 or CBDKU1_RS07190

72. Nucleoside-Diphosphate Kinase (ATP:IDP), EC 2.7.4.6
   ATP + IDP(3-) <-> ADP + ITP(3-)  (cytosol)
   Genes: CBDKU1_RS10790 or ndk [WP_002579339.1]

73. Deoxyadenosine Deaminase, EC 3.5.4.4
   2-deoxyadenosine + Water + proton -> Deoxyinosine + Ammonium  (cytosol)
   Genes: WP_002581477.1 or CBDKU1_RS17705

74. Deoxyadenosine Kinase, EC 2.7.1.145, 2.7.1.74, 2.7.1.76
   ATP + 2-deoxyadenosine -> ADP + dAMP(2-) + proton  (cytosol)
   Genes: CBDKU1_RS19325 and CBDKU1_RS19325

75. 5-Nucleotidase (dAMP), EC 3.1.3.5, 3.1.3.89
   dAMP(2-) + Water -> 2-deoxyadenosine + hydrogenphosphate  (cytosol)
   Genes: CBDKU1_RS07870

Genes: WP_003427879.1, CBDKU1_RS02990, WP_003424947.1, 1306409.3.2928_17.peg, FF104_RS17035, CBDKU1_RS14470, CBDKU1_RS02075, WP_003424388.1, CBDKU1_RS17645, WP_003428808.1, CBDKU1_RS10565, CBDKU1_RS06640, CBDKU1_RS18945, 1306409.3.3152.peg, CBDKU1_RS13240, FF104_RS03125, CBDKU1_RS02145, CBDKU1_RS04515, udk, CBDKU1_RS02160, CBDKU1_RS07860, CBDKU1_RS05195, FF104_RS10595, WP_003427621.1, CBDKU1_RS07190, WP_002581477.1, CBDKU1_RS17705, CBDKU1_RS19325, CBDKU1_RS01735, CBDKU1_RS09610, gmk, CBDKU1_RS14780, tmk, FF104_RS15825, CBDKU1_RS13220, CBDKU1_RS11260, CBDKU1_RS02845, CBDKU1_RS02880, CBDKU1_RS11470, FF104_RS14010, FF104_RS13210, WP_027634978.1, deoD, WP_002581140.1, 1306409.3.2627_17.peg, 1306409.3.2788_17.peg, CBDKU1_RS18810, CBDKU1_RS18795, CBDKU1_RS18800, CBDKU1_RS18805, 1306409.3.2767_19.peg, 1306409.3.2787_19.peg, CBDKU1_RS10790, ndk, 1306409.3.2197_16.peg, CBDKU1_RS07870, FF104_RS14170, CBDKU1_RS14345, CBDKU1_RS14350, CBDKU1_RS15080, CBDKU1_RS16670, 1306409.3.1660_9.peg, 1306409.3.1661_10.peg, 1306409.3.3997_20.peg, hisI, CBDKU1_RS03175, CBDKU1_RS03180

Subsystem: Nucleotide interconversion